A KEGG organism pathway
Organism: Cytobacillus gottheilii (Prokaryotes > Bacteria > Bacilli > Cytobacillus)
Genes are placed on KEGG's reference pathway by orthology. The organism may not use every step.
Only part of this genome's gene assignments is listed here.

## Reactions
Acetyl-CoA <=> Acetoacetyl-CoA. 2 Acetyl-CoA <=> CoA + Acetoacetyl-CoA (R00238, EC 2.3.1.9). Catalysed by acetyl-CoA C-acetyltransferase: J1899_06560, J1899_21095.
(S)-3-Hydroxy-3-methylglutaryl-CoA => Acetoacetate + Acetyl-CoA. (S)-3-Hydroxy-3-methylglutaryl-CoA <=> Acetyl-CoA + Acetoacetate (R01360, EC 4.1.3.4). Catalysed by hydroxymethylglutaryl-CoA lyase: J1899_14575.
4-Aminobutanoate <=> Succinate semialdehyde. 4-Aminobutanoate + 2-Oxoglutarate <=> Succinate semialdehyde + L-Glutamate (R01648, EC 2.6.1.19). Catalysed by 4-aminobutyrate aminotransferase / (S)-3-amino-2-methylpropionate transaminase / 5-aminovalerate transaminase: gabT (J1899_13480).
Acetoacetate <=> Acetoacetyl-CoA. Succinyl-CoA + Acetoacetate <=> Succinate + Acetoacetyl-CoA (R00410, EC 2.8.3.5). Catalysed by 3-oxoacid CoA-transferase subunit A: J1899_14570; 3-oxoacid CoA-transferase subunit B: J1899_14565.
Acetoacetyl-CoA <=> Acetoacetate. Acetoacetyl-CoA + Acetate <=> Acetoacetate + Acetyl-CoA (R01359, EC 2.8.3.8). Catalysed by acetate CoA/acetoacetate CoA-transferase alpha subunit: J1899_13495.
Succinate <=> Fumarate. Quinone + Succinate <=> Hydroquinone + Fumarate (R02164, EC 1.3.5.1). Catalysed by succinate dehydrogenase flavoprotein subunit: sdhA (J1899_16500); succinate dehydrogenase iron-sulfur subunit: sdhB (J1899_16495).
(R)-Malate <=> Pyruvate. (R)-Malate + NAD+ <=> Pyruvate + CO2 + NADH + H+ (R00215, EC 1.1.1.83). Catalysed by tartrate dehydrogenase/decarboxylase / D-malate dehydrogenase: J1899_05055.
Pyruvate => Acetyl-CoA. Acetyl-CoA + Formate <=> CoA + Pyruvate (R00212, EC 2.3.1.54). Catalysed by formate C-acetyltransferase: pflB (J1899_12350).
Pyruvate => (S)-2-Acetolactate. (S)-2-Acetolactate + CO2 <=> 2 Pyruvate (R00226, EC 2.2.1.6). Catalysed by acetolactate synthase I/II/III large subunit: ilvB (J1899_16415); acetolactate synthase I/III small subunit: ilvN (J1899_16410).
(R)-Acetoin <=> (R,R)-Butane-2,3-diol. (R,R)-Butane-2,3-diol + NAD+ <=> (R)-Acetoin + NADH + H+ (R02946, EC 1.1.1.4). Catalysed by (R,R)-butanediol dehydrogenase / meso-butanediol dehydrogenase / diacetyl reductase: J1899_21890.
Diacetyl => (R)-Acetoin. (R)-Acetoin + NAD+ <=> Diacetyl + NADH + H+ (R02855, EC 1.1.1.303). Catalysed by (R,R)-butanediol dehydrogenase / meso-butanediol dehydrogenase / diacetyl reductase: J1899_21890.
Pyruvate => Acetyl-CoA. 2 Reduced ferredoxin + Acetyl-CoA + CO2 + 2 H+ <=> 2 Oxidized ferredoxin + Pyruvate + CoA (R01196, EC 1.2.7.11). Catalysed by 2-oxoglutarate/2-oxoacid ferredoxin oxidoreductase subunit alpha: J1899_10080; 2-oxoglutarate/2-oxoacid ferredoxin oxidoreductase subunit beta: J1899_10085.
Butanal => Butanoyl-CoA. Butanal + CoA + NAD+ <=> Butanoyl-CoA + NADH + H+ (R01172, EC 1.2.1.10). Catalysed by acetaldehyde dehydrogenase / alcohol dehydrogenase: adhE (J1899_15920).
Butanoyl-CoA <=> Butanoylphosphate. Butanoyl-CoA + Orthophosphate <=> CoA + Butanoylphosphate (R01174, EC 2.3.1.19). Catalysed by phosphate butyryltransferase: yqiS (J1899_14795).
Butanoyl-CoA => Crotonoyl-CoA. Butanoyl-CoA + FAD <=> FADH2 + Crotonoyl-CoA (R01175, EC 1.3.8.1). Catalysed by butyryl-CoA dehydrogenase: J1899_21080.
Butanoyl-CoA <=> Butanoic acid. Butanoyl-CoA + Acetate <=> Butanoic acid + Acetyl-CoA (R01179, EC 2.8.3.8). Catalysed by acetate CoA/acetoacetate CoA-transferase alpha subunit: J1899_13495.
Butanoic acid <=> Butanoylphosphate. ATP + Butanoic acid <=> ADP + Butanoylphosphate (R01688, EC 2.7.2.7). Catalysed by butyrate kinase: J1899_14785.
Crotonoyl-CoA <=> (S)-3-Hydroxybutanoyl-CoA. (S)-3-Hydroxybutanoyl-CoA <=> Crotonoyl-CoA + H2O (R03026, EC 4.2.1.150). Catalysed by short-chain-enoyl-CoA hydratase: J1899_07115.
(S)-3-Hydroxybutanoyl-CoA <=> Acetoacetyl-CoA. (S)-3-Hydroxybutanoyl-CoA + NAD+ <=> Acetoacetyl-CoA + NADH + H+ (R01975, EC 1.1.1.35). Catalysed by 3-hydroxyacyl-CoA dehydrogenase: J1899_18920.
(S)-3-Hydroxybutanoyl-CoA <=> Acetoacetyl-CoA. (S)-3-Hydroxybutanoyl-CoA + NADP+ <=> Acetoacetyl-CoA + NADPH + H+ (R01976, EC 1.1.1.157). Catalysed by 3-hydroxybutyryl-CoA dehydrogenase: J1899_21090.
(R)-3-Hydroxybutanoyl-CoA <=> Crotonoyl-CoA. (R)-3-Hydroxybutanoyl-CoA <=> Crotonoyl-CoA + H2O (R03027, EC 4.2.1.55). Catalysed by 3-hydroxybutyryl-CoA dehydratase: J1899_16775.
(R)-3-Hydroxybutanoyl-CoA <=> Poly-beta-hydroxybutyrate. n (R)-3-Hydroxybutanoyl-CoA <=> Poly-beta-hydroxybutyrate + n CoA (R04254, EC 2.3.1.304). Catalysed by poly[(R)-3-hydroxyalkanoate] polymerase subunit PhaC: J1899_18195.
meso-2,3-Butanediol <=> (S)-Acetoin. meso-2,3-Butanediol + NAD+ <=> (S)-Acetoin + NADH + H+ (R10504, EC 1.1.1.-). Catalysed by (R,R)-butanediol dehydrogenase / meso-butanediol dehydrogenase / diacetyl reductase: J1899_21890.

Name of this pathway: Butanoate metabolism - Cytobacillus gottheilii
KEGG pathway cgot00650
Class: Metabolism > Carbohydrate metabolism
